FAD biosynthesis in Cytobacillus firmus

Class: Cofactor biosynthesis. Proteins placed by automatic annotation (unreviewed entries).

Sub-pathway: FAD from FMN
Step 1 of 1: FAD synthase (EC 2.7.7.2); riboflavin kinase (EC 2.7.1.26). Genes: DFO70_103333 (A0A366K2E0)
  FMN + ATP + H(+) = FAD + diphosphate [RHEA:17237]
  riboflavin + ATP = FMN + ADP + H(+) [RHEA:14357]
